L-valine degradation in Echeneis naucrates

Class: Amino-acid degradation. Proteins placed by automatic annotation (unreviewed entries).

Member: 3-hydroxyisobutyrate dehydrogenase (EC 1.1.1.31). Genes: hibadhb (A0A665UCR1), hibadha (A0A665WHI4)
  3-hydroxy-2-methylpropanoate + NAD(+) = 2-methyl-3-oxopropanoate + NADH + H(+) [RHEA:17681]
Member: 3-hydroxyisobutyryl-CoA hydrolase (EC 3.1.2.4). Genes: hibch (A0A665W3R5)
  3-hydroxy-2-methylpropanoyl-CoA + H2O = 3-hydroxy-2-methylpropanoate + CoA + H(+) [RHEA:20888]
Other members. Genes: hibadha (A0A665WIW6)
